MapMan bin: Photosynthesis > photophosphorylation > photosystem II > photosynthetic acclimation > regulatory phosphorylation
Species: Erigeron canadensis
Database: MapMan bin assignment (PLAZA 5.0)
Identifier: 1.1.1.5.1
Parent bin: Photosynthesis > photophosphorylation > photosystem II > photosynthetic acclimation
Child terms with annotated genes: Photosynthesis > photophosphorylation > photosystem II > photosynthetic acclimation > regulatory phosphorylation > protein kinase (STN7) (1); Photosynthesis > photophosphorylation > photosystem II > photosynthetic acclimation > regulatory phosphorylation > protein kinase (STN8) (1); Photosynthesis > photophosphorylation > photosystem II > photosynthetic acclimation > regulatory phosphorylation > phosphatase (PPH1/TAP38) (1); Photosynthesis > photophosphorylation > photosystem II > photosynthetic acclimation > regulatory phosphorylation > phosphatase (PBCP) (1)

Photosynthesis > photophosphorylation > photosystem II > photosynthetic acclimation > regulatory phosphorylation > protein kinase (STN7) (1):
ECA233G4417

Photosynthesis > photophosphorylation > photosystem II > photosynthetic acclimation > regulatory phosphorylation > protein kinase (STN8) (1):
- ECA247G2519

Photosynthesis > photophosphorylation > photosystem II > photosynthetic acclimation > regulatory phosphorylation > phosphatase (PPH1/TAP38) (1):
ECA238G0412

Photosynthesis > photophosphorylation > photosystem II > photosynthetic acclimation > regulatory phosphorylation > phosphatase (PBCP) (1):
- ECA248G2822
